MapMan bin: RNA processing > organelle machinery > pre-mRNA splicing > mitochondrial RNA splicing > group-II intron splicing > splicing factor (mCSF)
Species: Trifolium pratense
Database: MapMan bin assignment (PLAZA 5.0)
Identifier: 16.11.4.2.1.8
Parent bin: RNA processing > organelle machinery > pre-mRNA splicing > mitochondrial RNA splicing > group-II intron splicing

Genes assigned to this bin (2):
- TPR.G37717
- TPR.G2070
